# Protein translocation > chloroplast > thylakoid membrane SRP insertion system > SRP receptor protein (cpFtsY)

Organism: Lupinus albus
Source: MapMan bin assignment (PLAZA 5.0)

Genes assigned to this bin (1):
- Lalb_Chr10g0097331

Identifier: 23.1.7.4
Parent bin: Protein translocation > chloroplast > thylakoid membrane SRP insertion system
